Organism: Triticum turgidum
Source: MapMan bin assignment (PLAZA 5.0)

Ammonium transporter (4):
TRITD2Av1G218840, TRITD2Bv1G182040, TRITD6Av1G145390, TRITD6Bv1G133480

Ammonium transporter (8):
TRITD4Av1G219620, TRITD1Bv1G167220, TRITD5Av1G203740, TRITD3Av1G214510, TRITD3Bv1G198890, TRITD5Bv1G240850, TRITD5Bv1G199520, TRITD1Av1G180340

MapMan bin: Solute transport > channels > AMT family
Identifier: 24.3.4
Parent bin: Solute transport > channels
Child terms with annotated genes: Solute transport > channels > AMT family > ammonium transporter (AMT1) (4); Solute transport > channels > AMT family > ammonium transporter (AMT2/3) (8)
